Aminoacyl-tRNA biosynthesis in Aspergillus clavatus (strain ATCC 1007 / CBS 513.65 / DSM 816 / NCTC 3887 / NRRL 1)
Subsystem of Path2Models BMID000000141456, a genome-scale metabolic model of Aspergillus clavatus (strain ATCC 1007 / CBS 513.65 / DSM 816 / NCTC 3887 / NRRL 1). It holds 24 reactions and 40 genes.
The model assigns no subsystems; reactions are grouped by the KEGG pathway of their KEGG reaction, so a group may be only a fragment of its pathway. Arrows are two-way because the pipeline did not curate directions.

1. 10-Formyltetrahydrofolate:L-methionyl-tRNA N-formyltransferase (MNXR55425_i), EC 2.1.2.9
   (6S)-5,6,7,8-tetrahydrofolate + N-formylmethionyl-tRNA(fMet) <=> 10-formyltetrahydrofolate(2-) + Met-tRNA(Met)  (intracellular)
   Genes: ACLA_088700

2. L-Methionine:tRNAMet ligase (AMP-forming) (MNXR48613_i), EC 6.1.1.10
   H(+) + diphosphate(3-) + AMP + Met-tRNA(Met) <=> ATP + L-methionine zwitterion + tRNA(Met)  (intracellular)
   Genes: ACLA_026460 or ACLA_047190

3. L-Cysteine:tRNA(Cys) ligase (AMP-forming) (MNXR55176_i), EC 6.1.1.16
   H(+) + ATP + L-cysteine zwitterion + tRNA(Cys) <=> diphosphate(3-) + AMP + L-cysteinyl-tRNA(Cys)  (intracellular)
   Genes: ACLA_010930

4. L-glutamate:tRNA(Glu) ligase (AMP-forming) (MNXR48752_i), EC 6.1.1.17, 6.1.1.24
   ATP + L-glutamate + tRNA(Glu) <=> diphosphate(3-) + AMP + L-glutamyl-tRNA(Glu)  (intracellular)
   Genes: ACLA_001610 or ACLA_075230

5. Glu-tRNA(Gln):L-glutamine amido-ligase(ADP-forming) (MNXR59559_i), EC 6.3.5.7
   H2O + ATP + L-glutamine zwitterion + L-glutamyl-tRNA(Glu) <=> 2 H(+) + ADP + L-glutamate + Gln-tRNA(Gln) + phosphate  (intracellular)
   Genes: ACLA_039340 or ACLA_060650

6. L-Glutamine:tRNA(Gln) ligase (AMP-forming) (MNXR35885_i), EC 6.1.1.18
   H(+) + diphosphate(3-) + AMP + Gln-tRNA(Gln) <=> ATP + L-glutamine zwitterion + tRNA(Gln)  (intracellular)
   Genes: ACLA_092930

7. Asp-tRNA(Asn):L-glutamine amido-ligase (ADP-forming) (MNXR36000_i), EC 6.3.5.6
   H2O + ATP + L-glutamine zwitterion + L-aspartyl-tRNA(Asn) <=> 2 H(+) + ADP + L-glutamate + Asn-tRNA(Asn) + phosphate  (intracellular)
   Genes: ACLA_039340 or ACLA_060650

8. L-Asparagine:tRNA(Asn) ligase (AMP-forming) (MNXR48605_i), EC 6.1.1.22
   H(+) + diphosphate(3-) + AMP + Asn-tRNA(Asn) <=> L-asparagine zwitterion + ATP + tRNA(Asn)  (intracellular)
   Genes: ACLA_037410 or ACLA_068690

9. L-Isoleucine:tRNA(Ile) ligase (AMP-forming) (MNXR48610_i), EC 6.1.1.5
   H(+) + diphosphate(3-) + AMP + L-isoleucyl-tRNA(Ile) <=> L-isoleucine zwitterion + ATP + tRNA(Ile)  (intracellular)
   Genes: ACLA_021730 or ACLA_066150

10. L-Histidine:tRNA(His) ligase (AMP-forming) (MNXR48609_i), EC 6.1.1.21
   H(+) + diphosphate(3-) + AMP + L-histidyl-tRNA(His) <=> L-histidine zwitterion + ATP + tRNA(His)  (intracellular)
   Genes: ACLA_051910

11. L-Phenylalanine:tRNA(Ala) ligase (AMP-forming) (MNXR48614_i), EC 6.1.1.20
   H(+) + diphosphate(3-) + AMP + L-phenylalanyl-tRNA(Phe) <=> ATP + tRNA(Phe) + L-phenylalanine  (intracellular)
   Genes: ACLA_029010 or ACLA_071850 or ACLA_090920

12. L-Arginine:tRNA(Arg) ligase (AMP-forming) (MNXR48603_i), EC 6.1.1.19
   2 H(+) + diphosphate(3-) + AMP + Arg-tRNA(Arg) <=> ATP + L-argininium(1+) + tRNA(Arg)  (intracellular)
   Genes: ACLA_073570

13. glycine:tRNA(Gly) ligase (AMP-forming) (MNXR48608_i), EC 6.1.1.14
   H(+) + diphosphate(3-) + AMP + glycyl-tRNA(Gly) <=> glycine + ATP + tRNA(Gly)  (intracellular)
   Genes: ACLA_009180

14. L-Aspartate:tRNA(Asp) ligase (AMP-forming) (MNXR55086_i), EC 6.1.1.12, 6.1.1.23
   ATP + L-aspartate(1-) + tRNA(Asp) <=> diphosphate(3-) + AMP + L-aspartyl-tRNA(Asn)  (intracellular)
   Genes: erdS [ACLA_031840] or ACLA_047700 or dps1 [ACLA_092200]

15. L-Serine:tRNA(Ser) ligase (AMP-forming) (MNXR48615_i), EC 6.1.1.11
   H(+) + diphosphate(3-) + AMP + L-seryl-tRNA(Ser) <=> ATP + L-serine + tRNA(Ser)  (intracellular)
   Genes: ACLA_008790 or ACLA_040470

16. L-serine:tRNASec ligase (AMP-forming) (MNXR60695_i), EC 6.1.1.11
   H(+) + ATP + L-serine + tRNA(Sec) <=> diphosphate(3-) + AMP + L-seryl-tRNA(Sec)  (intracellular)
   Genes: ACLA_008790 or ACLA_040470

17. L-Valine:tRNAVal ligase (AMP-forming) (MNXR50045_i), EC 6.1.1.9
   H(+) + diphosphate(3-) + AMP + L-valyl-tRNA(Val) <=> L-valine zwitterion + ATP + tRNA(Val)  (intracellular)
   Genes: ACLA_058200 or ACLA_062330

18. L-Alanine:tRNA(Ala) ligase (AMP-forming) (MNXR39686_i), EC 6.1.1.7
   H(+) + diphosphate(3-) + AMP + Ala-tRNA(Ala) <=> ATP + L-alanine zwitterion + tRNA(Ala)  (intracellular)
   Genes: ACLA_057200

19. L-Lysine:tRNALys ligase (AMP-forming) (MNXR55679_i), EC 6.1.1.6
   H(+) + ATP + L-lysinium(1+) + MNXM95609 <=> diphosphate(3-) + AMP + L-lysyl-tRNA(Lys)  (intracellular)
   Genes: ACLA_030200 or ACLA_081800

20. L-Leucine:tRNA(Leu) ligase (AMP-forming) (MNXR48611_i), EC 6.1.1.4
   H(+) + diphosphate(3-) + AMP + Leu-tRNA(Leu) <=> L-leucine zwitterion + ATP + tRNA(Leu)  (intracellular)
   Genes: ACLA_085880 or ACLA_095630

21. L-Threonine:tRNA(Thr) ligase (AMP-forming) (MNXR48616_i), EC 6.1.1.3
   H(+) + diphosphate(3-) + AMP + L-threonyl-tRNA(Thr) <=> L-threonine zwitterion + ATP + tRNA(Thr)  (intracellular)
   Genes: ACLA_019350 or ACLA_052650

22. L-Tryptophan -tRNA(Trp) ligase (AMP-forming) (MNXR48617_i), EC 6.1.1.2
   H(+) + diphosphate(3-) + AMP + L-tryptophyl-tRNA(Trp) <=> ATP + tRNA(Trp) + L-tryptophan zwitterion  (intracellular)
   Genes: ACLA_093260 or ACLA_095220

23. L-Tyrosine:tRNA(Tyr) ligase (AMP-forming) (MNXR39679_i), EC 6.1.1.1
   H(+) + diphosphate(3-) + AMP + L-tyrosyl-tRNA(Tyr) <=> ATP + L-tyrosine zwitterion + tRNA(Tyr)  (intracellular)
   Genes: ACLA_009490 or ACLA_013660 or ACLA_047690

24. L-proline:tRNA(Pro) ligase (AMP-forming) (MNXR39691_i), EC 6.1.1.15
   H(+) + diphosphate(3-) + AMP + L-prolyl-tRNA(Pro) <=> L-proline + ATP + tRNA(Pro)  (intracellular)
   Genes: ACLA_024770 or ACLA_074980

Genes: ACLA_088700, ACLA_001610, ACLA_075230, ACLA_021730, ACLA_066150, ACLA_037410, ACLA_068690, ACLA_051910, ACLA_029010, ACLA_071850, ACLA_090920, ACLA_073570, ACLA_092930, ACLA_010930, ACLA_009180, erdS, ACLA_047700, dps1, ACLA_008790, ACLA_040470, ACLA_026460, ACLA_047190, ACLA_058200, ACLA_062330, ACLA_057200, ACLA_030200, ACLA_081800, ACLA_085880, ACLA_095630, ACLA_019350, ACLA_052650, ACLA_093260, ACLA_095220, ACLA_009490, ACLA_013660, ACLA_047690, ACLA_024770, ACLA_074980, ACLA_039340, ACLA_060650